Organism: Avicennia marina
Source: MapMan bin assignment (PLAZA 5.0)

Genes assigned to this bin (11):
MSTRG.10127, MSTRG.14421, MSTRG.15439, MSTRG.23865, MSTRG.2982, MSTRG.3369, MSTRG.3370, MSTRG.3876, MSTRG.4490, MSTRG.6895, MSTRG.9590

MapMan bin: Cell wall organisation > cellulose > cellulose-hemicellulose network assembly > regulatory protein (COB)
Identifier: 21.1.2.2
Parent bin: Cell wall organisation > cellulose > cellulose-hemicellulose network assembly
